CTP biosynthesis via de novo pathway in Campylobacter sputorum subsp. sputorum

Class: Pyrimidine metabolism. Proteins placed by automatic annotation (unreviewed entries).

Sub-pathway: UDP from UMP (UMPK route)
Step 1 of 1: UMP kinase (EC 2.7.4.22). Genes: pyrH (NCTC12475_00415, A0A381DHZ8)
  UMP + ATP = UDP + ADP [RHEA:24400]

Sub-pathway: CTP from UDP
Step 2 of 2: CTP synthase (glutamine hydrolyzing) (EC 6.3.4.2). Genes: pyrG (NCTC12475_01132, A0A381DJY5)
  UTP + L-glutamine + ATP + H2O = CTP + L-glutamate + ADP + phosphate + 2 H(+) [RHEA:26426]
  L-glutamine + H2O = L-glutamate + NH4(+) [RHEA:15889]
  UTP + NH4(+) + ATP = CTP + ADP + phosphate + 2 H(+) [RHEA:16597]
